One subsystem of EMBL GEMs Duodenibacillus massiliensis Marseille P2968, a genome-scale metabolic model of Duodenibacillus massiliensis Marseille P2968: 7 reactions and 5 genes.
The model file names no subsystems; reactions are grouped by the subsystem or pathway that their identifiers have in BiGG, VMH, KEGG or MetaCyc, so a group may be only a fragment of its pathway.

reaction | equation | compartment | EC | gene rule | PMID
Folate reductase | NADPH + Folate -> 7,8-Dihydrofolate + NADP+ | cytosol | 1.5.1.3 | WP_074009078.1 | -
Formate-tetrahydrofolate ligase | ATP + Formate + 5,6,7,8-Tetrahydrofolate -> 10-Formyltetrahydrofolate + ADP + Phosphate | cytosol | 6.3.4.3 | WP_074009071.1 or WP_074009544.1 | -
Methenyltetrahydrofolate cyclohydrolase | H2O + 5,10-Methenyltetrahydrofolate <-> 10-Formyltetrahydrofolate + H+ | cytosol | 3.5.4.9 | WP_074009071.1 or WP_074009544.1 | -
Glycolaldehyde dehydrogenase | Glycolaldehyde + H2O + NAD+ -> Glycolate + 2 H+ + NADH | cytosol | 1.2.1.21 | - | -
Methylenetetrahydrofolate dehydrogenase (NADP) | 5,10-Methylenetetrahydrofolate + NADP+ <-> 5,10-Methenyltetrahydrofolate + NADPH | cytosol | 1.5.1.5 | WP_074009071.1 | -
Tetrahydrofolate aminomethyltransferase | H2O + 5,10-Methenyltetrahydrofolate -> 5-Formyltetrahydrofolate + H+ | cytosol | 2.1.2.10 | WP_074009710.1 | -
5 formethyltetrahydrofolate cyclo ligase | 5-Formyltetrahydrofolate + ATP -> ADP + 5,10-Methenyltetrahydrofolate + Phosphate | cytosol | 6.3.3.2 | WP_022372395.1 | -

Subsystem: Folate Metabolism